Pathway: Taurine and hypotaurine metabolism - Wenzhouxiangella sp. AB-CW3
KEGG pathway wez00430
Organism: Wenzhouxiangella sp. AB-CW3 (Prokaryotes > Bacteria > other Gammaproteobacteria > Wenzhouxiangella)
Genes are placed on KEGG's reference pathway by orthology. The organism may not use every step.
Class: Metabolism > Metabolism of other amino acids

Reactions
- L-Glutamate => 2-Oxoglutarate. L-Glutamate + NAD+ + H2O <=> 2-Oxoglutarate + Ammonia + NADH + H+ (R00243, EC 1.4.1.2). Catalysed by glutamate dehydrogenase: IC757_06735.
- Taurine => 5-L-Glutamyl-taurine. (5-L-Glutamyl)-peptide + Taurine <=> Peptide + 5-L-Glutamyl-taurine (R01687, EC 2.3.2.2). Catalysed by gamma-glutamyltranspeptidase / glutathione hydrolase: ggt (IC757_10250), IC757_01160.
- L-Alanine <=> Pyruvate. L-Alanine + NAD+ + H2O <=> Pyruvate + Ammonia + NADH + H+ (R00396, EC 1.4.1.1). Catalysed by alanine dehydrogenase: ald (IC757_08720).
